CTP biosynthesis via de novo pathway in Flavobacterium fontis

Class: Pyrimidine metabolism. Proteins placed by automatic annotation (unreviewed entries).

Sub-pathway: UDP from UMP (UMPK route)
Step 1 of 1: UMP kinase (EC 2.7.4.22). Genes: pyrH (SAMN05444377_101350, A0A1M4WMH4)
  UMP + ATP = UDP + ADP [RHEA:24400]

Sub-pathway: CTP from UDP
Step 2 of 2: CTP synthase (glutamine hydrolyzing) (EC 6.3.4.2). Genes: pyrG (SAMN05444377_11641, A0A1M5DTN5)
  UTP + L-glutamine + ATP + H2O = CTP + L-glutamate + ADP + phosphate + 2 H(+) [RHEA:26426]
  UTP + NH4(+) + ATP = CTP + ADP + phosphate + 2 H(+) [RHEA:16597]
  L-glutamine + H2O = L-glutamate + NH4(+) [RHEA:15889]
